A KEGG organism pathway
Organism: Mesoplasma coleopterae (Prokaryotes > Bacteria > Mycoplasmatota > Mesoplasma)
The steps and any description are KEGG's general ones. This genome's genes are matched to them by orthology.
Only part of this genome's gene assignments is listed here.

## Reactions
  D-Glucose 1-phosphate <=> D-Glucose 6-phosphate (R08639, EC 5.4.2.2). Catalysed by phosphoglucomutase: manB (MCOLE_v1c01330).
  D-Glucose => D-Glucose 6-phosphate. ATP + D-Glucose <=> ADP + D-Glucose 6-phosphate (R00299, EC 2.7.1.2). Catalysed by glucokinase: glk (MCOLE_v1c05160).
  D-Glucose 6-phosphate <=> D-Fructose 6-phosphate (R00771, EC 5.3.1.9). Catalysed by glucose-6-phosphate isomerase: pgi (MCOLE_v1c02740).
  alpha,alpha'-Trehalose 6-phosphate => D-Glucose + D-Glucose 6-phosphate. H2O + alpha,alpha'-Trehalose 6-phosphate <=> D-Glucose + D-Glucose 6-phosphate (R00837, EC 3.2.1.93). Catalysed by trehalose-6-phosphate hydrolase: treC (MCOLE_v1c05180).
  alpha,alpha-Trehalose => alpha,alpha'-Trehalose 6-phosphate. alpha,alpha-Trehalose + Protein N(pi)-phospho-L-histidine <=> alpha,alpha'-Trehalose 6-phosphate + Protein histidine (R02780, EC 2.7.1.201). Catalysed by sugar PTS system EIIA component: crr (MCOLE_v1c02050); trehalose PTS system EIIBC or EIIBCA component: treB (MCOLE_v1c05200), treB (MCOLE_v1c05500).
  6-Phospho-beta-D-glucosyl-(1,4)-D-glucose => D-Glucose 6-phosphate + D-Glucose. 6-Phospho-beta-D-glucosyl-(1,4)-D-glucose + H2O <=> D-Glucose + D-Glucose 6-phosphate (R00839, EC 3.2.1.86). Catalysed by 6-phospho-beta-glucosidase: bglA (MCOLE_v1c00160), bglA (MCOLE_v1c00170), bglA (MCOLE_v1c00430), bglA (MCOLE_v1c06380).
  Maltose => Maltose 6'-phosphate. Protein N(pi)-phospho-L-histidine + Maltose <=> Protein histidine + Maltose 6'-phosphate (R04111, EC 2.7.1.208). Catalysed by sugar PTS system EIIA component: crr.
  Sucrose => D-Glucose + D-Fructose. Sucrose + H2O <=> D-Fructose + D-Glucose (R00801, EC 3.2.1.26). Catalysed by beta-fructofuranosidase: scrB (MCOLE_v1c05380), scrB (MCOLE_v1c05490).
  D-Fructose => D-Fructose 6-phosphate. ATP + D-Fructose <=> ADP + D-Fructose 6-phosphate (R00760, EC 2.7.1.4). Catalysed by fructokinase: scrK (MCOLE_v1c05370).
  Sucrose => Sucrose 6-phosphate. Sucrose + Protein N(pi)-phospho-L-histidine <=> Sucrose 6-phosphate + Protein histidine (R00811, EC 2.7.1.211). Catalysed by sucrose PTS system EIIBCA or EIIBC component: scrA (MCOLE_v1c05390).
  Sucrose 6-phosphate => D-Fructose + D-Glucose 6-phosphate. Sucrose 6-phosphate + H2O <=> D-Fructose + D-Glucose 6-phosphate (R03921, EC 3.2.1.26). Catalysed by beta-fructofuranosidase: scrB.

Name of this pathway: Starch and sucrose metabolism - Mesoplasma coleopterae
KEGG pathway mcol00500
Class: Metabolism > Carbohydrate metabolism
